Organism: Desulfacinum hydrothermale DSM 13146. Proteins placed by automatic annotation (unreviewed entries).

Sub-pathway: L-cysteine from L-serine
Step 2 of 2: cysteine synthase (EC 2.5.1.47). Genes: SAMN02746041_01167 (A0A1W1XBQ0)
  O-acetyl-L-serine + hydrogen sulfide = L-cysteine + acetate [RHEA:14829]

Pathway: L-cysteine biosynthesis (amino-acid biosynthesis) in Desulfacinum hydrothermale DSM 13146.
